Phenylacetate degradation in Streptomyces montanus

Class: Aromatic compound metabolism. Proteins placed by automatic annotation (unreviewed entries).

Member: phenylacetate--CoA ligase (EC 6.2.1.30). Genes: paaF (FE633_15520, A0A5R9FWC2)
  2-phenylacetate + ATP + CoA = phenylacetyl-CoA + AMP + diphosphate [RHEA:20956]
